Pathway: Peptidoglycan biosynthesis - Paenibacillus mucilaginosus KNP414
KEGG pathway pms00550
Organism: Paenibacillus mucilaginosus KNP414 (Prokaryotes > Bacteria > Bacilli > Paenibacillus)
Derived from the reference map by orthology, which does not show that the pathway is active here.
Class: Metabolism > Glycan biosynthesis and metabolism

Peptidoglycan is a macromolecule made of long aminosugar strands cross-linked by short peptides. It forms the cell wall in bacteria surrounding the cytoplasmic membrane. The glycan strands are typically comprised of repeating N-acetylglucosamine (GlcNAc) and N-acetylmuramic acid (MurNAc) disaccharides. Each MurNAc is linked to a peptide of three to five amino acid residues. Disaccharide subunits are first assembled on the cytoplasmic side of the bacterial membrane on a polyisoprenoid anchor (lipid I and II). Polymerization of disaccharide subunits by transglycosylases and cross-linking of glycan strands by transpeptidases occur on the other side of the membrane. Bacterial cell wall biosynthesis inhibitors form a major class of antibiotics.

Reactions:
UDP-N-acetyl-alpha-D-glucosamine => UDP-N-acetyl-3-(1-carboxyvinyl)-D-glucosamine. Phosphoenolpyruvate + UDP-N-acetyl-alpha-D-glucosamine <=> UDP-N-acetyl-3-(1-carboxyvinyl)-D-glucosamine + Orthophosphate (R00660, EC 2.5.1.7). Catalysed by UDP-N-acetylglucosamine 1-carboxyvinyltransferase: murA1 (KNP414_00071), murA2 (KNP414_04062), KNP414_02569, murA22 (KNP414_07645).
UDP-N-acetyl-3-(1-carboxyvinyl)-D-glucosamine => UDP-N-acetylmuramate. UDP-N-acetylmuramate + NAD+ <=> UDP-N-acetyl-3-(1-carboxyvinyl)-D-glucosamine + NADH + H+ (R03191, EC 1.3.1.98). Catalysed by UDP-N-acetylmuramate dehydrogenase: murB1 (KNP414_04063).
UDP-N-acetylmuramate => UDP-N-acetylmuramoyl-L-alanine. ATP + UDP-N-acetylmuramate + L-Alanine <=> ADP + Orthophosphate + UDP-N-acetylmuramoyl-L-alanine (R03193, EC 6.3.2.8). Catalysed by UDP-N-acetylmuramate--alanine ligase: murC (KNP414_06455).
UDP-N-acetylmuramoyl-L-alanine => UDP-N-acetylmuramoyl-L-alanyl-D-glutamate. ATP + UDP-N-acetylmuramoyl-L-alanine + D-Glutamate <=> ADP + Orthophosphate + UDP-N-acetylmuramoyl-L-alanyl-D-glutamate (R02783, EC 6.3.2.9). Catalysed by UDP-N-acetylmuramoylalanine--D-glutamate ligase: KNP414_04066.
UDP-N-acetylmuramoyl-L-alanyl-gamma-D-glutamyl-L-lysine + D-Alanyl-D-alanine => UDPMurNAc(oyl-L-Ala-D-gamma-Glu-L-Lys-D-Ala-D-Ala). ATP + UDP-N-acetylmuramoyl-L-alanyl-gamma-D-glutamyl-L-lysine + D-Alanyl-D-alanine <=> ADP + Orthophosphate + UDPMurNAc(oyl-L-Ala-D-gamma-Glu-L-Lys-D-Ala-D-Ala) (R04573, EC 6.3.2.10). Catalysed by UDP-N-acetylmuramoyl-tripeptide--D-alanyl-D-alanine ligase: KNP414_04068.
UDPMurNAc(oyl-L-Ala-D-gamma-Glu-L-Lys-D-Ala-D-Ala) + di-trans,poly-cis-Undecaprenyl phosphate => MurAc(oyl-L-Ala-D-gamma-Glu-L-Lys-D-Ala-D-Ala)-diphospho-undecaprenol. UDPMurNAc(oyl-L-Ala-D-gamma-Glu-L-Lys-D-Ala-D-Ala) + di-trans,poly-cis-Undecaprenyl phosphate <=> UMP + MurAc(oyl-L-Ala-D-gamma-Glu-L-Lys-D-Ala-D-Ala)-diphospho-undecaprenol (R05629, EC 2.7.8.13). Catalysed by phospho-N-acetylmuramoyl-pentapeptide-transferase: KNP414_04067.
MurAc(oyl-L-Ala-D-gamma-Glu-L-Lys-D-Ala-D-Ala)-diphospho-undecaprenol => Undecaprenyl-diphospho-N-acetylmuramoyl-(N-acetylglucosamine)-L-alanyl-gamma-D-glutamyl-L-lysyl-D-alanyl-D-alanine. MurAc(oyl-L-Ala-D-gamma-Glu-L-Lys-D-Ala-D-Ala)-diphospho-undecaprenol + UDP-N-acetyl-alpha-D-glucosamine <=> Undecaprenyl-diphospho-N-acetylmuramoyl-(N-acetylglucosamine)-L-alanyl-gamma-D-glutamyl-L-lysyl-D-alanyl-D-alanine + UDP (R05662, EC 2.4.1.227). Catalysed by UDP-N-acetylglucosamine--N-acetylmuramyl-(pentapeptide) pyrophosphoryl-undecaprenol N-acetylglucosamine transferase: murG (KNP414_04064).
UDP-N-acetylmuramoyl-L-alanyl-D-glutamate => UDP-N-acetylmuramoyl-L-alanyl-gamma-D-glutamyl-meso-2,6-diaminopimelate. ATP + UDP-N-acetylmuramoyl-L-alanyl-D-glutamate + meso-2,6-Diaminoheptanedioate <=> ADP + Orthophosphate + UDP-N-acetylmuramoyl-L-alanyl-gamma-D-glutamyl-meso-2,6-diaminopimelate (R02788, EC 6.3.2.13). Catalysed by UDP-N-acetylmuramoyl-L-alanyl-D-glutamate--2,6-diaminopimelate ligase: KNP414_04069.
UDP-N-acetylmuramoyl-L-alanyl-gamma-D-glutamyl-meso-2,6-diaminopimelate + D-Alanyl-D-alanine => UDP-N-acetylmuramoyl-L-alanyl-D-glutamyl-6-carboxy-L-lysyl-D-alanyl-D-alanine. ATP + UDP-N-acetylmuramoyl-L-alanyl-gamma-D-glutamyl-meso-2,6-diaminopimelate + D-Alanyl-D-alanine <=> ADP + Orthophosphate + UDP-N-acetylmuramoyl-L-alanyl-D-glutamyl-6-carboxy-L-lysyl-D-alanyl-D-alanine (R04617, EC 6.3.2.10). Catalysed by UDP-N-acetylmuramoyl-tripeptide--D-alanyl-D-alanine ligase: KNP414_04068.
UDP-N-acetylmuramoyl-L-alanyl-D-glutamyl-6-carboxy-L-lysyl-D-alanyl-D-alanine + di-trans,poly-cis-Undecaprenyl phosphate => Undecaprenyl-diphospho-N-acetylmuramoyl-L-alanyl-D-glutamyl-meso-2,6-diaminopimeloyl-D-alanyl-D-alanine. UDP-N-acetylmuramoyl-L-alanyl-D-glutamyl-6-carboxy-L-lysyl-D-alanyl-D-alanine + di-trans,poly-cis-Undecaprenyl phosphate <=> UMP + Undecaprenyl-diphospho-N-acetylmuramoyl-L-alanyl-D-glutamyl-meso-2,6-diaminopimeloyl-D-alanyl-D-alanine (R05630, EC 2.7.8.13). Catalysed by phospho-N-acetylmuramoyl-pentapeptide-transferase: KNP414_04067.
Undecaprenyl-diphospho-N-acetylmuramoyl-L-alanyl-D-glutamyl-meso-2,6-diaminopimeloyl-D-alanyl-D-alanine => Undecaprenyl-diphospho-N-acetylmuramoyl-(N-acetylglucosamine)-L-alanyl-D-glutamyl-meso-2,6-diaminopimeloyl-D-alanyl-D-alanine. Undecaprenyl-diphospho-N-acetylmuramoyl-L-alanyl-D-glutamyl-meso-2,6-diaminopimeloyl-D-alanyl-D-alanine + UDP-N-acetyl-alpha-D-glucosamine <=> Undecaprenyl-diphospho-N-acetylmuramoyl-(N-acetylglucosamine)-L-alanyl-D-glutamyl-meso-2,6-diaminopimeloyl-D-alanyl-D-alanine + UDP (R05032, EC 2.4.1.227). Catalysed by UDP-N-acetylglucosamine--N-acetylmuramyl-(pentapeptide) pyrophosphoryl-undecaprenol N-acetylglucosamine transferase: murG.
UDP-N-acetyl-3-(1-carboxyvinyl)-D-glucosamine => UDP-N-acetylmuramate. UDP-N-acetylmuramate + NADP+ <=> UDP-N-acetyl-3-(1-carboxyvinyl)-D-glucosamine + NADPH + H+ (R03192, EC 1.3.1.98). Catalysed by UDP-N-acetylmuramate dehydrogenase: murB1.
D-Alanine <=> D-Alanyl-D-alanine. ATP + 2 D-Alanine <=> ADP + Orthophosphate + D-Alanyl-D-alanine (R01150, EC 6.3.2.4). Catalysed by D-alanine-D-alanine ligase: ddlB (KNP414_00548).
di-trans,poly-cis-Undecaprenol => di-trans,poly-cis-Undecaprenyl phosphate. ATP + di-trans,poly-cis-Undecaprenol <=> ADP + di-trans,poly-cis-Undecaprenyl phosphate (R05626, EC 2.7.1.66). Catalysed by undecaprenol kinase: KNP414_04119.
trans,trans-Farnesyl diphosphate => di-trans,poly-cis-Undecaprenyl diphosphate. trans,trans-Farnesyl diphosphate + 8 Isopentenyl diphosphate <=> di-trans,poly-cis-Undecaprenyl diphosphate + 8 Diphosphate (R06447, EC 2.5.1.31). Catalysed by undecaprenyl diphosphate synthase: uppS (KNP414_05782).
di-trans,poly-cis-Undecaprenyl diphosphate => di-trans,poly-cis-Undecaprenyl phosphate. di-trans,poly-cis-Undecaprenyl diphosphate + H2O <=> di-trans,poly-cis-Undecaprenyl phosphate + Orthophosphate (R05627, EC 3.6.1.27). Catalysed by undecaprenyl-diphosphatase: uppP (KNP414_02331), uppP2 (KNP414_07418); undecaprenyl-diphosphatase: KNP414_00730.

Other genes on the map:
KNP414_06220: penicillin-binding protein, 1A family [K12555; EC 2.4.99.28, 3.4.16.4]
KNP414_07697: hypothetical protein [K12555; EC 2.4.99.28, 3.4.16.4]
KNP414_02900: penicillin-binding protein [K12555; EC 2.4.99.28, 3.4.16.4]
KNP414_07660: penicillin-binding protein, 1A family [K21464; EC 2.4.99.28, 3.4.16.4]
KNP414_03710: Peptidoglycan glycosyltransferase [K05515; EC 3.4.16.4]
KNP414_03711: Peptidoglycan glycosyltransferase [K05515; EC 3.4.16.4]
KNP414_04071: peptidoglycan glycosyltransferase [K08724]
spoVD (KNP414_04070): SpoVD [K08384]
KNP414_00013: Serine-type D-Ala-D-Ala carboxypeptidase [K07258; EC 3.4.16.4]
KNP414_00679: Serine-type D-Ala-D-Ala carboxypeptidase [K07258; EC 3.4.16.4]
dacF (KNP414_02713): DacF [K07258; EC 3.4.16.4]
KNP414_06899: Serine-type D-Ala-D-Ala carboxypeptidase [K07258; EC 3.4.16.4]
KNP414_02734: D-alanyl-D-alanine carboxypeptidase [K07258; EC 3.4.16.4]
KNP414_06970: peptidase M15B and M15C DD-carboxypeptidase VanY/endolysin [K07260; EC 3.4.17.14]
KNP414_03907: penicillin-binding protein-like protein [K03693]

Compounds on the reference map, across all species:
UDP-N-acetyl-alpha-D-glucosamine; D-Alanine; trans,trans-Farnesyl diphosphate; UDP-N-acetylmuramoyl-L-alanyl-D-glutamate; D-Alanyl-D-alanine; UDP-N-acetylmuramate; UDP-N-acetylmuramoyl-L-alanine; di-trans,poly-cis-Undecaprenyl diphosphate; UDP-N-acetyl-3-(1-carboxyvinyl)-D-glucosamine; UDPMurNAc(oyl-L-Ala-D-gamma-Glu-L-Lys-D-Ala-D-Ala); MurAc(oyl-L-Ala-D-gamma-Glu-L-Lys-D-Ala-D-Ala)-diphospho-undecaprenol; UDP-N-acetylmuramoyl-L-alanyl-gamma-D-glutamyl-meso-2,6-diaminopimelate; UDP-N-acetylmuramoyl-L-alanyl-D-glutamyl-6-carboxy-L-lysyl-D-alanyl-D-alanine; UDP-N-acetylmuramoyl-L-alanyl-gamma-D-glutamyl-L-lysine; Undecaprenyl-diphospho-N-acetylmuramoyl-(N-acetylglucosamine)-L-alanyl-gamma-D-glutamyl-L-lysyl-D-alanyl-D-alanine; Undecaprenyl-diphospho-N-acetylmuramoyl-(N-acetylglucosamine)-L-alanyl-D-isoglutaminyl-L-lysyl-D-alanyl-D-alanine; Undecaprenyl-diphospho-N-acetylmuramoyl-(N-acetylglucosamine)-L-alanyl-D-isoglutaminyl-L-lysyl-(glycyl)5-D-alanyl-D-alanine; Crosslinked peptidoglycan; Undecaprenyl-diphospho-N-acetylmuramoyl-L-alanyl-D-glutamyl-meso-2,6-diaminopimeloyl-D-alanyl-D-alanine; Undecaprenyl-diphospho-N-acetylmuramoyl-(N-acetylglucosamine)-L-alanyl-D-glutamyl-meso-2,6-diaminopimeloyl-D-alanyl-D-alanine; Undecaprenyl-diphospho-N-acetylmuramoyl-(N-acetylglucosamine)-L-alanyl-D-isoglutaminyl-L-lysyl-(glycyl)-D-alanyl-D-alanine; Undecaprenyl-diphospho-N-acetylmuramoyl-(N-acetylglucosamine)-L-alanyl-D-isoglutaminyl-L-lysyl-(glycyl)3-D-alanyl-D-alanine; Undecaprenyl-diphospho-N-acetylmuramoyl-(N-acetylglucosamine)-L-alanyl-gamma-D-glutamyl-L-lysyl-(L-alanyl-L-alanyl)-D-alanyl-D-alanine; Undecaprenyl-diphospho-N-acetylmuramoyl-(N-acetylglucosamine)-L-alanyl-gamma-D-glutamyl-L-lysyl-(L-alanyl)-D-alanyl-D-alanine; di-trans,poly-cis-Undecaprenyl phosphate; di-trans,poly-cis-Undecaprenol; UDP-N-acetyl-alpha-D-muramoyl-L-alanyl-L-glutamate

Related pathways:
D-Amino acid metabolism; Amino sugar and nucleotide sugar metabolism; Terpenoid backbone biosynthesis
